A KEGG organism pathway
Organism: Pseudomonas graminis (Prokaryotes > Bacteria > other Gammaproteobacteria > Pseudomonas)
Derived from the reference map by orthology, which does not show that the pathway is active here.

Genes
FX982_00874: Outer membrane protein TolC [K12340]
FX982_01991: Outer membrane protein TolC [K12340]
FX982_04461: hypothetical protein [K12340]
FX982_03085: hypothetical protein [K04056]
FX982_03075: Yop proteins translocation protein C [K03219]
FX982_03089: hypothetical protein [K04058]
FX982_03070: Yop proteins translocation lipoprotein J [K03222]
FX982_03081: Surface presentation of antigens protein SpaP [K03226]
FX982_03080: hypothetical protein [K03227]
FX982_03079: Surface presentation of antigens protein SpaR [K03228]
FX982_03078: Yop proteins translocation protein U [K03229]
FX982_03088: Invasion protein InvA [K03230]
FX982_03086: Type III secretion ATP synthase HrcN [K03224; EC 7.4.2.8]
FX982_03082: Type III secretion protein HrcQb [K03225]
FX982_03083: Type III secretion protein hrcQa [K03225]
FX982_03072: V-type proton ATPase subunit E [K03223]
FX982_03621: Type II secretion system protein D [K02453]
FX982_03985: Type II secretion system protein D [K02453]
FX982_03630: Type II secretion system protein F [K02455]
FX982_03994: Type II secretion system protein F [K02455]
FX982_03629: Type II secretion system protein G [K02456]
FX982_03993: Type II secretion system protein G [K02456]
FX982_03628: hypothetical protein [K02457]
FX982_03992: hypothetical protein [K02457]
FX982_03627: Putative type II secretion system protein H [K02458]
FX982_03991: hypothetical protein [K02458]
FX982_03626: hypothetical protein [K02459]
FX982_03990: hypothetical protein [K02459]
FX982_03625: hypothetical protein [K02460]
FX982_03989: hypothetical protein [K02460]
FX982_03624: hypothetical protein [K02461]
FX982_03988: hypothetical protein [K02461]
FX982_03623: hypothetical protein [K02462]
FX982_03987: hypothetical protein [K02462]
FX982_01717: Type II secretion system protein E [K02454; EC 7.4.2.8]
FX982_03631: Type II secretion system protein E [K02454; EC 7.4.2.8]
FX982_03995: Type II secretion system protein E [K02454; EC 7.4.2.8]
FX982_02439: Protein translocase subunit SecD [K03072]
FX982_02440: Protein translocase subunit SecF [K03074]
FX982_01055: Protein translocase subunit SecE [K03073]
FX982_01022: Protein translocase subunit SecY [K03076]
FX982_02438: Sec translocon accessory complex subunit YajC [K03210]
FX982_01494: Membrane protein insertase YidC [K03217]
FX982_00563: Protein translocase subunit SecA [K03070; EC 7.4.2.8]
FX982_01288: Signal recognition particle receptor FtsY [K03110]
FX982_01800: Protein-export protein SecB [K03071]
FX982_02492: Signal recognition particle protein [K03106; EC 3.6.5.4]
FX982_01876: Sec-independent protein translocase protein TatA [K03116]
FX982_01875: Sec-independent protein translocase protein TatB [K03117]
FX982_01874: Sec-independent protein translocase protein TatC [K03118]
FX982_00734: Actin cross-linking toxin VgrG1 [K11904]
FX982_04018: Actin cross-linking toxin VgrG1 [K11904]
FX982_04104: Actin cross-linking toxin VgrG1 [K11904]
FX982_04164: Actin cross-linking toxin VgrG1 [K11904]
FX982_04342: Actin cross-linking toxin VgrG1 [K11904]
FX982_04897: Actin cross-linking toxin VgrG1 [K11904]
FX982_03526: Major exported protein [K11903]
FX982_04166: Major exported protein [K11903]
FX982_03537: hypothetical protein [K11906]
FX982_04151: hypothetical protein [K11906]
FX982_03540: hypothetical protein [K11891]
FX982_04155: hypothetical protein [K11891]
FX982_03539: hypothetical protein [K11892]
FX982_04168: hypothetical protein [K11892]
FX982_04343: hypothetical protein [K11892]
FX982_03533: Protein ClpV1 [K11907]
FX982_04165: Protein ClpV1 [K11907]
FX982_03541: Protein phosphatase PrpC [K11915; EC 3.1.3.16]

This pathway is Bacterial secretion system - Pseudomonas graminis.
KEGG pathway pgg03070
Class: Environmental Information Processing > Membrane transport
